Organism: Mus musculus (translated from human by orthology)
Evidence: text mining, prediction, high-throughput screens or automatic expansion of pathway diagrams; not curated as such by hand

Text-mined or predicted regulation:
1. Transcription factors without a cited paper, each regulates transcription of [this gene product]: Bach2, Znf318 [ReMap, DoRothEA confidence D]; Cebpa, Egr1, Ets1, Fos, Gata3, Tfap2c [PAZAR, DoRothEA confidence D]; Lyl1 [ARACNe-GTEx, ReMap, DoRothEA confidence C]; Max, Nfe2, Usf1, Usf2 [ENCODE-proximal]; Mitf [HOCOMOCO, PAZAR, DoRothEA confidence C]

Target: Pld3
Identifier: O35405
Protein name: 5'-3' exonuclease PLD3